Organism: Vibrio thalassae. Proteins placed by automatic annotation (unreviewed entries).

Member. Genes: mpaA (VTH8203_01804, A0A240EHZ0)
  L-alanyl-gamma-D-glutamyl-meso-2,6-diaminopimelate + H2O = L-alanyl-D-glutamate + meso-2,6-diaminopimelate [RHEA:28398]

Pathway: peptidoglycan degradation (cell wall degradation) in Vibrio thalassae.
